A KEGG organism pathway
Organism: Helicobacter winghamensis (Prokaryotes > Bacteria > Campylobacterota > Helicobacter)
Genes are placed on KEGG's reference pathway by orthology. The organism may not use every step.

Reaction sequence 1
(1) L-Glutamate => L-Glutamyl 5-phosphate. ATP + L-Glutamate <=> ADP + L-Glutamyl 5-phosphate (R00239, EC 2.7.2.11). Catalysed by glutamate 5-kinase: proB (A0Z60_04760).
(2) L-Glutamyl 5-phosphate => L-Glutamate 5-semialdehyde. L-Glutamate 5-semialdehyde + Orthophosphate + NADP+ <=> L-Glutamyl 5-phosphate + NADPH + H+ (R03313, EC 1.2.1.41). Catalysed by glutamate-5-semialdehyde dehydrogenase: A0Z60_01360.
(3) L-Glutamate 5-semialdehyde <=> (S)-1-Pyrroline-5-carboxylate. L-Glutamate 5-semialdehyde <=> (S)-1-Pyrroline-5-carboxylate + H2O (R03314). Non-enzymatic.
(4) (S)-1-Pyrroline-5-carboxylate <=> L-Proline. L-Proline + NADP+ <=> (S)-1-Pyrroline-5-carboxylate + NADPH + H+ (R01251, EC 1.5.1.2). Catalysed by pyrroline-5-carboxylate reductase: A0Z60_01745.

Reaction sequence 2 (genes listed for only part of it)
(1) L-Arginine => Agmatine. L-Arginine <=> Agmatine + CO2 (R00566, EC 4.1.1.19). Catalysed by arginine decarboxylase: speA (A0Z60_05320).
(2) Agmatine => Putrescine. Reaction R01157. No gene is listed for this step.
(3) New starting compound: S-Adenosyl-L-methionine => S-Adenosylmethioninamine. Reaction R00178. No gene is listed for this step.
(4) S-Adenosylmethioninamine + Putrescine => Spermidine. S-Adenosylmethioninamine + Putrescine <=> 5'-Methylthioadenosine + Spermidine (R01920, EC 2.5.1.16). Catalysed by spermidine synthase: A0Z60_07240.

Further reactions
* (S)-1-Pyrroline-5-carboxylate <=> L-Proline. L-Proline + NAD+ <=> (S)-1-Pyrroline-5-carboxylate + NADH + H+ (R01248, EC 1.5.1.2). Catalysed by pyrroline-5-carboxylate reductase: A0Z60_01745.
* Agmatine => N-Carbamoylputrescine. Agmatine + H2O <=> N-Carbamoylputrescine + Ammonia (R01416, EC 3.5.3.12). Catalysed by agmatine deiminase: A0Z60_02115.
* N-Carbamoylputrescine => Putrescine. N-Carbamoylputrescine + H2O <=> Putrescine + CO2 + Ammonia (R01152, EC 3.5.1.53). Catalysed by N-carbamoylputrescine amidase: A0Z60_04700.
* Carboxyspermidine => Spermidine. Carboxyspermidine <=> Spermidine + CO2 (R09081, EC 4.1.1.96). Catalysed by carboxynorspermidine decarboxylase: nspC (A0Z60_05105).
* Agmatine => N1-[(S)-3-amino-3-carboxypropyl]agmatine. N1-[(S)-3-amino-3-carboxypropyl]agmatine + NADP+ + H2O <=> Agmatine + L-Aspartate 4-semialdehyde + NADPH + H+ (R13291, EC 1.5.1.55). Catalysed by carboxyaminopropylagmatine dehydrogenase: A0Z60_07365.
* N1-[(S)-3-amino-3-carboxypropyl]agmatine => N1-(3-Aminopropyl)agmatine. N1-[(S)-3-amino-3-carboxypropyl]agmatine <=> N1-(3-Aminopropyl)agmatine + CO2 (R13284, EC 4.1.1.127). Catalysed by carboxyaminopropylagmatine decarboxylase: nspC.
* L-1-Pyrroline-3-hydroxy-5-carboxylate => Hydroxyproline. Hydroxyproline + NAD+ <=> L-1-Pyrroline-3-hydroxy-5-carboxylate + NADH + H+ (R03291, EC 1.5.1.2). Catalysed by pyrroline-5-carboxylate reductase: A0Z60_01745.
* L-1-Pyrroline-3-hydroxy-5-carboxylate => Hydroxyproline. Hydroxyproline + NADP+ <=> L-1-Pyrroline-3-hydroxy-5-carboxylate + NADPH + H+ (R03293, EC 1.5.1.2). Catalysed by pyrroline-5-carboxylate reductase: A0Z60_01745.
* L-erythro-4-Hydroxyglutamate => (4R)-4-Hydroxy-2-oxoglutarate. L-erythro-4-Hydroxyglutamate + 2-Oxoglutarate <=> (4R)-4-Hydroxy-2-oxoglutarate + L-Glutamate (R05052, EC 2.6.1.1). Catalysed by aspartate aminotransferase: A0Z60_04425.
* Carboxynorspermidine => Norspermidine. Carboxynorspermidine <=> Norspermidine + CO2 (R09082, EC 4.1.1.96). Catalysed by carboxynorspermidine decarboxylase: nspC.

This pathway is Arginine and proline metabolism - Helicobacter winghamensis.
KEGG pathway hwi00330
Class: Metabolism > Amino acid metabolism

Modules complete in this genome
* Proline biosynthesis, glutamate => proline (M00015)
